Cofactor and Prosthetic Group Biosynthesis in Petrotoga mobilis SJ95
Subsystem of EMBL GEMs Petrotoga mobilis SJ95, a genome-scale metabolic model of Petrotoga mobilis SJ95. It holds 72 reactions and 41 genes.
The model file names no subsystems; reactions are grouped by the subsystem or pathway that their identifiers have in BiGG, VMH, KEGG or MetaCyc, so a group may be only a fragment of its pathway.

- Dethiobiotin + 2 Sulfur <=> Biotin + Hydrogen sulfide in the cytosol. Biotin synthase (EC 2.8.1.6), encoded by WP_012209649.1.
- ATP + Cobinamide + H+ <=> Adenosyl cobinamide + Inorganic triphosphate in the cytosol. Cobinamide adenyltransferase (EC 2.5.1.17), encoded by WP_012209670.1.
- ATP + Cob(I)alamin + H+ <=> Adenosylcobalamin + Inorganic triphosphate in the cytosol. Cob(I)alamin adenosyltransferase (EC 2.5.1.17), encoded by WP_012209670.1.
- ATP + Cobinamide + H2O => Adenosyl cobinamide + Phosphate + Diphosphate in the cytosol. Cobinamide adenyltransferase, no gene assigned.
- ATP + Cob(I)alamin + H2O => Adenosylcobalamin + Phosphate + Diphosphate in the cytosol. Cob(I)alamin adenosyltransferase (EC 2.5.1.17), no gene assigned.
- GTP + H2O => Cyclic pyranopterin monophosphate + Diphosphate in the cytosol. Cyclic pyranopterin monophosphate synthase (EC 4.1.99.18), encoded by (WP_012208221.1 and WP_012208222.1) or (WP_012208221.1 and WP_081429286.1).
- Cyclic pyranopterin monophosphate + Cu2+ + 2 MoaD Protein with thiocarboxylate => 5 H+ + 2 MoaD Protein with carboxylate + Molybdopterin in the cytosol. Molybdopterin synthase, no gene assigned.
- ATP + H+ + MoaD Protein with carboxylate => MoaD Protein with bound AMP + Diphosphate in the cytosol. Molybdopterin synthase sulfurylase, no gene assigned.
- IscS with bound sulfur + MoaD Protein with bound AMP + Nicotinamide adenine dinucleotide - reduced => AMP + IscS sulfur acceptor protein + MoaD Protein with thiocarboxylate + Nicotinamide adenine dinucleotide in the cytosol. MoaD sulfuration (nadh, assumed), no gene assigned.
- L-Cysteine + IscS sulfur acceptor protein => L-Alanine + IscS with bound sulfur in the cytosol. ISC Cysteine desulfuration, encoded by WP_012207953.1.
- ATP + H+ + Molybdopterin => Adenylated molybdopterin + Diphosphate in the cytosol. Molybdopterin adenylyltransferase (EC 2.7.7.75), encoded by WP_012208219.1.
- Molybdenum cofactor + Adenylated molybdopterin => AMP + Bis-molybdenum cofactor + Cu2+ in the cytosol. Bis-molybdenum cofactor synthase, encoded by WP_012208224.1.
- Bis-molybdenum cofactor + GTP + H+ => Bis-molybdopterin mono-guanine dinucleotide + Diphosphate in the cytosol. Bis-molybdopterin guanine dinucleotide synthase (single GDP), encoded by WP_012208234.1.
- Bis-molybdopterin mono-guanine dinucleotide + GTP + H+ => Bis-molybdopterin guanine dinucleotide + Diphosphate in the cytosol. Bis-molybdopterin guanine dinucleotide synthase, encoded by WP_012208234.1.
- 2 H+ + Molybdate + Adenylated molybdopterin => AMP + Cu2+ + H2O + Molybdenum cofactor in the cytosol. Molybdenum cofactor synthase, encoded by WP_012208224.1.
- ATP + Dihydropteroate + L-Glutamate => ADP + 7,8-Dihydrofolate + H+ + Phosphate in the cytosol. Dihydrofolate synthase (EC 6.3.2.17), encoded by WP_012209258.1.
- 7,8-Dihydrofolate + H+ + Nicotinamide adenine dinucleotide phosphate - reduced <=> Nicotinamide adenine dinucleotide phosphate + 5,6,7,8-Tetrahydrofolate in the cytosol. Dihydrofolate reductase (EC 1.5.1.3), encoded by WP_012207882.1.
- Glyceraldehyde 3-phosphate + H+ + Pyruvate => CO2 + 1-deoxy-D-xylulose 5-phosphate in the cytosol. 1-deoxy-D-xylulose 5-phosphate synthase (EC 2.2.1.7), encoded by WP_012208826.1.
- 1-deoxy-D-xylulose 5-phosphate + H+ + Nicotinamide adenine dinucleotide phosphate - reduced => 2-C-methyl-D-erythritol 4-phosphate + Nicotinamide adenine dinucleotide phosphate in the cytosol. 1-deoxy-D-xylulose reductoisomerase (EC 1.1.1.267), encoded by WP_012209723.1.
- 2-C-methyl-D-erythritol 4-phosphate + CTP + H+ => 4-(cytidine 5'-diphospho)-2-C-methyl-D-erythritol + Diphosphate in the cytosol. 2-C-methyl-D-erythritol 4-phosphate cytidylyltransferase (EC 2.7.7.60), encoded by WP_012209034.1.
- 4-(cytidine 5'-diphospho)-2-C-methyl-D-erythritol + ATP => 2-phospho-4-(cytidine 5'-diphospho)-2-C-methyl-D-erythritol + ADP + H+ in the cytosol. 4-(cytidine 5'-diphospho)-2-C-methyl-D-erythritol kinase (EC 2.7.1.148), encoded by WP_012208014.1.
- 2-phospho-4-(cytidine 5'-diphospho)-2-C-methyl-D-erythritol => 2-C-methyl-D-erythritol 2,4-cyclodiphosphate + CMP in the cytosol. 2-C-methyl-D-erythritol 2,4-cyclodiphosphate synthase (EC 4.6.1.12), encoded by WP_012208991.1.
- 2-C-methyl-D-erythritol 2,4-cyclodiphosphate + Nicotinamide adenine dinucleotide - reduced => 1-hydroxy-2-methyl-2-(E)-butenyl 4-diphosphate + H2O + Nicotinamide adenine dinucleotide in the cytosol. 2C-methyl-D-erythritol 2,4 cyclodiphosphate dehydratase, encoded by WP_012209725.1.
- H+ + 1-hydroxy-2-methyl-2-(E)-butenyl 4-diphosphate + Nicotinamide adenine dinucleotide - reduced => Dimethylallyl diphosphate + H2O + Nicotinamide adenine dinucleotide in the cytosol. 1-hydroxy-2-methyl-2-(E)-butenyl 4-diphosphate reductase (dmpp) (EC 1.17.1.2), encoded by WP_012209409.1.
- Dimethylallyl diphosphate + Isopentenyl diphosphate => Geranyl diphosphate + Diphosphate in the cytosol. Dimethylallyltranstransferase (EC 2.5.1.1), encoded by WP_012208041.1.
- Geranyl diphosphate + Isopentenyl diphosphate => Farnesyl diphosphate + Diphosphate in the cytosol. Geranyltranstransferase (EC 2.5.1.10), encoded by WP_012208041.1.
- Farnesyl diphosphate + 5 Isopentenyl diphosphate => All-trans-Octaprenyl diphosphate + 5 Diphosphate in the cytosol. Octaprenyl pyrophosphate synthase (EC 2.5.1.90), no gene assigned.
- 1,4-Dihydroxy-2-naphthoate + All-trans-Octaprenyl diphosphate => 2-Demethylmenaquinone 8 + CO2 + H+ + Diphosphate in the cytosol. 1,4-dihydroxy-2-naphthoate octaprenyltransferase, no gene assigned.
- 2-Demethylmenaquinone 8 + S-Adenosyl-L-methionine => S-Adenosyl-L-homocysteine + H+ + Menaquinone 8 in the cytosol. S-adenosylmethione:2-demethylmenaquinone methyltransferase, no gene assigned.
- Farnesyl diphosphate + 8 Isopentenyl diphosphate => 8 Diphosphate + Undecaprenyl diphosphate in the cytosol. Undecaprenyl diphosphate synthase (EC 2.5.1, 2.5.1.31, 2.5.1.), encoded by WP_041534266.1.
- H+ + 1-hydroxy-2-methyl-2-(E)-butenyl 4-diphosphate + Nicotinamide adenine dinucleotide - reduced => H2O + Isopentenyl diphosphate + Nicotinamide adenine dinucleotide in the cytosol. 1-hydroxy-2-methyl-2-(E)-butenyl 4-diphosphate reductase (ipdp) (EC 1.17.1.2), encoded by WP_012209409.1 or WP_012209410.1.
- ATP + L-Cysteine + 1-deoxy-D-xylulose 5-phosphate + L-Tyrosine => 4-Methyl-5-(2-phosphoethyl)-thiazole + L-Alanine + AMP + CO2 + H+ + H2O + Diphosphate + 4-Hydroxy-benzyl alcohol in the cytosol. Thiazole phosphate synthesis, encoded by WP_012209650.1.
- 2-Methyl-4-amino-5-hydroxymethylpyrimidine diphosphate + 4-Methyl-5-(2-phosphoethyl)-thiazole + H+ => Diphosphate + Thiamin monophosphate in the cytosol. Thiamine-phosphate diphosphorylase (EC 2.5.1.3), no gene assigned.
- ATP + Thiamin monophosphate => ADP + Thiamine diphosphate in the cytosol. Thiamine-phosphate kinase (EC 2.7.4.16), no gene assigned.
- 2 H2O + Thiamine diphosphate => H+ + 2 Phosphate + Thiamin in the cytosol. Acidphosphatase (EC 3.1.3.2), no gene assigned.
- ATP + Thiamin => ADP + H+ + Thiamin monophosphate in the cytosol. Thiamine kinase (EC 2.7.1.89), encoded by WP_012208916.1.
- ATP + GDP => AMP + H+ + Guanosine 3',5'-bis(diphosphate) in the cytosol. GDP diphosphokinase (EC 2.7.6.5), encoded by WP_012209717.1.
- H2O + Guanosine 3',5'-bis(diphosphate) => GDP + Diphosphate in the cytosol. Guanosine-3',5'-bis(diphosphate) 3'-diphosphatase (EC 3.1.7.2), no gene assigned.
- Oxidized glutathione + H+ + Nicotinamide adenine dinucleotide phosphate - reduced <=> 2 Reduced glutathione + Nicotinamide adenine dinucleotide phosphate in the cytosol. Glutathione oxidoreductase (EC 1.8.1.7), no gene assigned.
- GTP + H2O => 2-Amino-4-hydroxy-6-(erythro-1,2,3-trihydroxypropyl)dihydropteridine triphosphate + Formate + H+ in the cytosol. GTP cyclohydrolase I (EC 3.5.4.16), no gene assigned.
- 2-Amino-4-hydroxy-6-(erythro-1,2,3-trihydroxypropyl)dihydropteridine triphosphate + H2O => Dihydroneopterin monophosphate + H+ + Diphosphate in the cytosol. Dihydroneopterin triphosphate pyrophosphatase (EC 3.6.1.67), encoded by WP_012208543.1 or WP_012208773.1.
- Dihydroneopterin monophosphate + H2O => Dihydroneopterin + Phosphate in the cytosol. Dihydroneopterin monophosphate dephosphorylase (EC 3.6.1.-), encoded by WP_012208543.1 or WP_012208773.1.
- ATP + GTP => AMP + Guanosine 3'-diphosphate 5'-triphosphate + H+ in the cytosol. GTP diphosphokinase (EC 2.7.6.5), encoded by WP_012209717.1.
- Guanosine 3'-diphosphate 5'-triphosphate + H2O => GTP + Diphosphate in the cytosol. Guanosine 3'-diphosphate 5'-triphosphate 3'-diphosphatase (EC 3.1.7.2), no gene assigned.
- 4-Amino-5-hydroxymethyl-2-methylpyrimidine + ATP => 4-Amino-2-methyl-5-phosphomethylpyrimidine + ADP + H+ in the cytosol. Hydroxymethylpyrimidine kinase (ATP) (EC 2.7.1.49), encoded by WP_012208727.1.
- 4-Amino-2-methyl-5-phosphomethylpyrimidine + ATP => 2-Methyl-4-amino-5-hydroxymethylpyrimidine diphosphate + ADP in the cytosol. Phosphomethylpyrimidine kinase (EC 2.7.4.7), encoded by WP_012208727.1.
- Chorismate <=> Isochorismate in the cytosol. Isochorismate synthase (EC 5.4.4.2), no gene assigned.
- 3-Methyl-2-oxobutanoate + H2O + 5,10-Methylenetetrahydrofolate => 2-Dehydropantoate + 5,6,7,8-Tetrahydrofolate in the cytosol. 3-methyl-2-oxobutanoate hydroxymethyltransferase (EC 2.1.2.11), no gene assigned.
- 2-Dehydropantoate + H+ + Nicotinamide adenine dinucleotide phosphate - reduced => Nicotinamide adenine dinucleotide phosphate + (R)-Pantoate in the cytosol. 2-dehydropantoate 2-reductase (EC 1.1.1.169), encoded by WP_012209383.1.
- Beta-Alanine + ATP + (R)-Pantoate => AMP + H+ + (R)-Pantothenate + Diphosphate in the cytosol. Pantothenate synthase (EC 6.3.2.1), no gene assigned.
- ATP + (R)-Pantothenate => D-4'-Phosphopantothenate + ADP + H+ in the cytosol. Pantothenate kinase (EC 2.7.1.33), encoded by WP_012209559.1.
- D-4'-Phosphopantothenate + CTP + L-Cysteine => N-((R)-4-Phosphopantothenoyl)-L-cysteine + CMP + H+ + Diphosphate in the cytosol. Phosphopantothenate-cysteine ligase (EC 6.3.2.5), encoded by WP_012208429.1.
- N-((R)-4-Phosphopantothenoyl)-L-cysteine + H+ => CO2 + Pantetheine 4'-phosphate in the cytosol. Phosphopantothenoylcysteine decarboxylase (EC 4.1.1.36), encoded by WP_012208429.1.
- ATP + H+ + Pantetheine 4'-phosphate => Dephospho-CoA + Diphosphate in the cytosol. Pantetheine-phosphate adenylyltransferase (EC 2.7.7.3), encoded by WP_012209509.1.
- ATP + Dephospho-CoA => ADP + Coenzyme A + H+ in the cytosol. Dephospho-CoA kinase (EC 2.7.1.24), encoded by WP_012208887.1.
- H2O + Nicotinamide adenine dinucleotide => AMP + 2 H+ + NMN in the cytosol. NAD diphosphatase (EC 3.6.1.9), encoded by WP_012208821.1.
- ATP + H+ + NMN => Nicotinamide adenine dinucleotide + Diphosphate in the cytosol. Nicotinamide-nucleotide adenylyltransferase (EC 2.7.7.18), encoded by WP_012208852.1.
- ATP + Nicotinamide adenine dinucleotide => ADP + H+ + Nicotinamide adenine dinucleotide phosphate in the cytosol. NAD kinase (EC 2.7.1.23), encoded by WP_012209157.1.
- ATP + Deamino-NAD+ + Ammonium => AMP + H+ + Nicotinamide adenine dinucleotide + Diphosphate in the cytosol. NAD synthase (nh3) (EC 6.3.1.5), encoded by WP_012209655.1.
- H2O + Nicotinamide => Nicotinate + Ammonium in the cytosol. Nicotinamidase (EC 3.5.1.19), encoded by WP_012209339.1.
- ATP + Riboflavin => ADP + FMN + H+ in the cytosol. Riboflavin kinase (EC 2.7.1.26), no gene assigned.
- ATP + FMN + H+ => Flavin adenine dinucleotide oxidized + Diphosphate in the cytosol. FMN adenylyltransferase (EC 2.7.7.2), encoded by WP_012209483.1.
- FMN + H+ + Nicotinamide adenine dinucleotide - reduced => Reduced FMN + Nicotinamide adenine dinucleotide in the cytosol. FMN reductase (EC 1.5.1.42), encoded by WP_012208696.1.
- 2-Succinyl-6-hydroxy-2,4-cyclohexadiene-1-carboxylate => H2O + O-Succinylbenzoate in the cytosol. O-succinylbenzoate-CoA synthase (EC 4.2.1.113), encoded by WP_012208788.1.
- ATP + Coenzyme A + O-Succinylbenzoate => AMP + Diphosphate + O-Succinylbenzoyl-CoA in the cytosol. O-succinylbenzoate-CoA ligase (EC 6.2.1.26), no gene assigned.
- O-Succinylbenzoyl-CoA => Coenzyme A + 1,4-Dihydroxy-2-naphthoate in the cytosol. Naphthoate synthase (EC 4.1.3.36), no gene assigned.
- H2O + Pyridoxamine 5'-phosphate => Phosphate + Pyridoxamine in the cytosol. Hypothetical enyme (EC 3.1.3.74), encoded by WP_012209576.1.
- ATP + Pyridoxamine => ADP + H+ + Pyridoxamine 5'-phosphate in the cytosol. Pyridoxamine kinase (EC 2.7.1.35), encoded by WP_012208727.1.
- H2O + Pyridoxine 5'-phosphate => Phosphate + Pyridoxine in the cytosol. Pyridoxine 5-phosphate phosphatase (EC 3.1.3.74), encoded by WP_012209576.1.
- ATP + Pyridoxine => ADP + H+ + Pyridoxine 5'-phosphate in the cytosol. Pyridoxine kinase (EC 2.7.1.35), encoded by WP_012208727.1.
- ATP + Pyridoxal => ADP + H+ + Pyridoxal 5'-phosphate in the cytosol. Pyridoxal kinase (EC 2.7.1.35), encoded by WP_012208727.1.
- H2O + Pyridoxal 5'-phosphate => Phosphate + Pyridoxal in the cytosol. Pyridoxal 5-phosphate phosphatase (EC 3.1.3.74), encoded by WP_012209576.1.